One subsystem of KBase model GCF_000204925.1, a genome-scale metabolic model of Metallosphaera cuprina Ar-4: 6 reactions and 5 genes.
The model file names no subsystems; reactions are grouped by the subsystem or pathway that their identifiers have in BiGG, VMH, KEGG or MetaCyc, so a group may be only a fragment of its pathway.

reaction | equation | compartment | EC | gene rule | PMID
(S)-3-Hydroxybutanoyl-CoA:NAD+ oxidoreductase | NAD + (S)-3-Hydroxybutyryl-CoA <-> NADH + H+ + Acetoacetyl-CoA | cytosol | 1.1.1.211, 1.1.1.35 | MCUP_RS04105 and MCUP_RS07915 | -
Acetyl-CoA:acetyl-CoA C-acetyltransferase | 2 Acetyl-CoA <-> CoA + Acetoacetyl-CoA | cytosol | 2.3.1.9 | MCUP_RS06745 or MCUP_RS06745 | -
(S)-3-Hydroxybutanoyl-CoA hydro-lyase | (S)-3-Hydroxybutyryl-CoA <-> H2O + Crotonyl-CoA | cytosol | 4.2.1.-, 4.2.1.17, 4.2.1.55 | MCUP_RS07980 and MCUP_RS07975 | -
Fatty acid oxidation (double bond on odd num. carbon), peroxisomal | 6 NADH + 7 Acetyl-CoA + 5 H2O2 + 7 H+ -> 6 H2O + 6 NAD + 5 O2 + 6 CoA + Tetradecenoyl-CoA | cytosol | - | - | -
Fatty acid oxidation (double bond on odd num. carbon), peroxisomal | 7 NADH + 8 Acetyl-CoA + 6 H2O2 + 8 H+ -> 7 H2O + 7 NAD + 6 O2 + 7 CoA + Hexadecenoyl-CoA | cytosol | - | - | -
Fatty acid oxidation (double bond on odd num. carbon), peroxisomal | 8 NADH + 9 Acetyl-CoA + 7 H2O2 + 9 H+ -> 8 H2O + 8 NAD + 7 O2 + 8 CoA + Octadecenoyl-CoA | cytosol | - | - | -

Subsystem: Fatty Acid Degradation